Peptidoglycan recycling in Shewanella woodyi ATCC 51908

Class: Cell wall biogenesis. Proteins placed by automatic annotation (unreviewed entries).

Member: UDP-N-acetylmuramate L-alanyl-gamma-D-glutamyl-meso-2,6-diaminoheptanedioate ligase (EC 6.3.2.45). Genes: mpl (Swoo_3820, B1KER4)
  UDP-N-acetyl-alpha-D-muramate + L-alanyl-gamma-D-glutamyl-meso-2,6-diaminopimelate + ATP = UDP-N-acetyl-alpha-D-muramoyl-L-alanyl-gamma-D-glutamyl-meso-2,6-diaminopimelate + ADP + phosphate + H(+) [RHEA:29563]
Other members. Genes: nagZ (Swoo_1807, B1KNL4)
